(R)-mevalonate biosynthesis in Methanosarcina vacuolata Z-761

Class: Metabolic intermediate biosynthesis. Proteins placed by automatic annotation (unreviewed entries).

Sub-pathway: (R)-mevalonate from acetyl-CoA
Step 3 of 3: hydroxymethylglutaryl-CoA reductase (NADPH) (EC 1.1.1.34). Genes: MSVAZ_1179 (A0A0E3Q4Y2)
  (R)-mevalonate + 2 NADP(+) + CoA = (3S)-3-hydroxy-3-methylglutaryl-CoA + 2 NADPH + 2 H(+) [RHEA:15989]
